Organism: Oryza alta
Source: MapMan bin assignment (PLAZA 5.0)

Component SF3B1 (4):
GWHGAZTO016541, GWHGAZTO018468, GWHGAZTO068297, GWHGAZTO070033

Component SF3B2 (1):
GWHGAZTO021537

Component SF3B3 (3):
GWHGAZTO078659, GWHGAZTO016480, GWHGAZTO068160

Component SF3B4 (2):
GWHGAZTO061207, GWHGAZTO008840

Component SF3B5 (3):
GWHGAZTO009790, GWHGAZTO026815, GWHGAZTO048733

Component SF3B6 (2):
GWHGAZTO027286, GWHGAZTO077166

MapMan bin: RNA processing > pre-mRNA splicing > U2-type-intron-specific major spliceosome > U2 small nuclear ribonucleoprotein particle (snRNP) > splicing factor 3B complex
Identifier: 16.2.1.2.4
Parent bin: RNA processing > pre-mRNA splicing > U2-type-intron-specific major spliceosome > U2 small nuclear ribonucleoprotein particle (snRNP)
Child terms with annotated genes: RNA processing > pre-mRNA splicing > U2-type-intron-specific major spliceosome > U2 small nuclear ribonucleoprotein particle (snRNP) > splicing factor 3B complex > component SF3B1 (4); RNA processing > pre-mRNA splicing > U2-type-intron-specific major spliceosome > U2 small nuclear ribonucleoprotein particle (snRNP) > splicing factor 3B complex > component SF3B2 (1); RNA processing > pre-mRNA splicing > U2-type-intron-specific major spliceosome > U2 small nuclear ribonucleoprotein particle (snRNP) > splicing factor 3B complex > component SF3B3 (3); RNA processing > pre-mRNA splicing > U2-type-intron-specific major spliceosome > U2 small nuclear ribonucleoprotein particle (snRNP) > splicing factor 3B complex > component SF3B4 (2); RNA processing > pre-mRNA splicing > U2-type-intron-specific major spliceosome > U2 small nuclear ribonucleoprotein particle (snRNP) > splicing factor 3B complex > component SF3B5 (3); RNA processing > pre-mRNA splicing > U2-type-intron-specific major spliceosome > U2 small nuclear ribonucleoprotein particle (snRNP) > splicing factor 3B complex > component SF3B6 (2)
